Organism: Streptomyces spongiae. Proteins placed by automatic annotation (unreviewed entries).

Sub-pathway: acetyl-CoA from acetate
Step 1 of 2: acetate kinase (EC 2.7.2.1). Genes: ackA (FNH08_30640, A0A5N8XPC7)
  acetate + ATP = acetyl phosphate + ADP [RHEA:11352]
Step 2 of 2: phosphate acetyltransferase (EC 2.3.1.8). Genes: FNH08_30635 (A0A5N8XPL5)
  acetyl-CoA + phosphate = acetyl phosphate + CoA [RHEA:19521]

Pathway: acetyl-CoA biosynthesis (metabolic intermediate biosynthesis) in Streptomyces spongiae.
